Vesicle trafficking > endocytic trafficking
Asparagus officinalis, MapMan bin assignment (PLAZA 5.0)

Identifier: 22.4
Parent bin: Vesicle trafficking
Child terms with annotated genes: Vesicle trafficking > endocytic trafficking > ESCRT-mediated sorting (31); Vesicle trafficking > endocytic trafficking > Retromer-mediated protein recycling (13); Vesicle trafficking > endocytic trafficking > ubiquitylated cargo adaptation (18); Vesicle trafficking > endocytic trafficking > endocytic recycling (2); Vesicle trafficking > endocytic trafficking > clathrin-independent machinery (4)

Vesicle trafficking > endocytic trafficking > ESCRT-mediated sorting (31):
evm.TU.AsparagusV1_01.3019.V1.1, evm.TU.AsparagusV1_06.1937.V1.1, evm.TU.AsparagusV1_05.2910.V1.1, evm.TU.AsparagusV1_05.2112.V1.1, evm.TU.AsparagusV1_02.1498.V1.1, evm.TU.AsparagusV1_08.698.V1.1, evm.TU.AsparagusV1_Unassigned.949.V1.1, evm.TU.AsparagusV1_01.1081.V1.1, evm.TU.AsparagusV1_01.3526.V1.1, evm.TU.AsparagusV1_01.128.V1.1, evm.TU.AsparagusV1_Unassigned.91.V1.1, evm.TU.AsparagusV1_08.279.V1.1, evm.TU.AsparagusV1_05.2722.V1.1, evm.TU.AsparagusV1_09.1494.V1.1, evm.TU.AsparagusV1_05.363.V1.1, evm.TU.AsparagusV1_08.1593.V1.1, evm.TU.AsparagusV1_04.1320.V1.1, evm.TU.AsparagusV1_04.3578.V1.1, evm.TU.AsparagusV1_08.3241.V1.1, evm.TU.AsparagusV1_01.3445.V1.1, evm.TU.AsparagusV1_05.2178.V1.1, evm.TU.AsparagusV1_05.3269.V1.1, evm.TU.AsparagusV1_07.3481.V1.1, evm.TU.AsparagusV1_03.1503.V1.1, evm.TU.AsparagusV1_07.226.V1.1,
evm.TU.AsparagusV1_10.1536.V1.1, evm.TU.AsparagusV1_01.751.V1.1, evm.TU.AsparagusV1_05.3441.V1.1, evm.TU.AsparagusV1_03.132.V1.1, evm.TU.AsparagusV1_08.7.V1.1, evm.TU.AsparagusV1_02.1218.V1.1

Vesicle trafficking > endocytic trafficking > Retromer-mediated protein recycling (13):
- evm.TU.AsparagusV1_07.2351.V1.1
- evm.TU.AsparagusV1_03.115.V1.1
- evm.TU.AsparagusV1_08.2405.V1.1
- evm.TU.AsparagusV1_01.748.V1.1
- evm.TU.AsparagusV1_09.668.V1.1
- evm.TU.AsparagusV1_07.617.V1.1
- evm.TU.AsparagusV1_01.3071.V1.1
- evm.TU.AsparagusV1_02.335.V1.1
- evm.TU.AsparagusV1_07.1970.V1.1
- evm.TU.AsparagusV1_03.977.V1.1
- evm.TU.AsparagusV1_01.3356.V1.1
- evm.TU.AsparagusV1_04.708.V1.1
- evm.TU.AsparagusV1_10.1693.V1.1

Vesicle trafficking > endocytic trafficking > ubiquitylated cargo adaptation (18):
evm.TU.AsparagusV1_10.73.V1.1 evm.TU.AsparagusV1_05.1892.V1.1 evm.TU.AsparagusV1_01.1543.V1.1 evm.TU.AsparagusV1_01.2975.V1.1 evm.TU.AsparagusV1_01.448.V1.1 evm.TU.AsparagusV1_09.247.V1.1 evm.TU.AsparagusV1_02.2176.V1.1 evm.TU.AsparagusV1_02.645.V1.1 evm.TU.AsparagusV1_01.3634.V1.1 evm.TU.AsparagusV1_07.638.V1.1 evm.TU.AsparagusV1_05.1880.V1.1 evm.TU.AsparagusV1_04.1207.V1.1 evm.TU.AsparagusV1_08.1812.V1.1 evm.TU.AsparagusV1_04.2426.V1.1 evm.TU.AsparagusV1_10.913.V1.1 evm.TU.AsparagusV1_06.1501.V1.1 evm.TU.AsparagusV1_01.818.V1.1 evm.TU.AsparagusV1_Unassigned.311.V1.1

Vesicle trafficking > endocytic trafficking > endocytic recycling (2):
evm.TU.AsparagusV1_01.146.V1.1 evm.TU.AsparagusV1_05.3219.V1.1

Vesicle trafficking > endocytic trafficking > clathrin-independent machinery (4):
- evm.TU.AsparagusV1_01.3219.V1.1
- evm.TU.AsparagusV1_01.3267.V1.1
- evm.TU.AsparagusV1_01.3221.V1.1
- evm.TU.AsparagusV1_10.209.V1.1
